MapMan bin: Phytohormone action > auxin > perception and signal transduction > transcriptional co-repressor (TPL/TPR)
Species: Oryza brachyantha
Database: MapMan bin assignment (PLAZA 5.0)
Identifier: 11.2.2.3
Parent bin: Phytohormone action > auxin > perception and signal transduction

Genes assigned to this bin (3):
- LOC102712512 (protein TPR3)
- LOC102719903 (protein TPR1)
- LOC102722319 (protein TOPLESS-RELATED PROTEIN 2)
